Carbohydrates and related molecules in Cyclobacterium marinum DSM 745
Subsystem of EMBL GEMs Cyclobacterium marinum DSM 745, a genome-scale metabolic model of Cyclobacterium marinum DSM 745. It holds 3 reactions and 1 gene.
The model file names no subsystems; reactions are grouped by the subsystem or pathway that their identifiers have in BiGG, VMH, KEGG or MetaCyc, so a group may be only a fragment of its pathway.

1. Gluconokinase (GNKr), EC 2.7.1.12
   ATP + D Gluconate → 6-Phospho-D-gluconate + ADP + H+  (cytosol)

2. Methyl cis aconitase (MCA)
   2-Methylcitrate ⇌ Methylisocitrate  (cytosol)

3. B phosphoglucomutase (PGMT_B), EC 5.4.2.6
   Beta D glucose 6 phosphate ⇌ Beta D Glucose 1 phosphate  (cytosol)
   Genes: WP_014020699.1